# Protein modification > methylation > type-II arginine N-methyltransferase (PRMT7)

Organism: Helianthus annuus
Source: MapMan bin assignment (PLAZA 5.0)

Genes assigned to this bin (1):
- HanXRQChr17g0549661

Identifier: 18.10.3
Parent bin: Protein modification > methylation
